Fatty acid biosynthesis in Citrobacter telavivensis
Subsystem of 2653933.3 (emmamglass/ProbioticsAndWomensHealth), a genome-scale metabolic model of Citrobacter telavivensis. It holds 43 reactions and 40 genes.
The model file names no subsystems; reactions are grouped by the subsystem or pathway that their identifiers have in BiGG, VMH, KEGG or MetaCyc, so a group may be only a fragment of its pathway.
Identifiers like yre:HEC60_01355 are KEGG genes, often of other species, which seem to stand in for this genome's matching genes.

- NADP + R-3-hydroxypalmitoyl-acyl-carrierprotein- + 2 H+ <=> NADPH + 3-oxohexadecanoyl-acp in the cytosol. (3R)-3-Hydroxypalmitoyl-[acyl-carrier-protein]:NADP+ oxidoreductase (EC 1.1.1.100, 2.3.1.85, 2.3.1.86), encoded by yre:HEC60_01355 or caby:Cabys_734 or sof:NCTC11214_00598 or eel:EUBELI_20280 or rbar:AWN76_013515 or cama:F384_18925 or ebg:FAI37_00675 or bsm:BSM4216_1545 or vim:GWK91_00290 or cama:F384_05420 or cama:F384_23115 or bac:BamMC406_3192 or cfar:CI104_20765 or dwd:DSCW_59070 or pdu:PDUR_27320 or tma:TM1724.
- Myristoyl-ACP + Malonyl-acyl-carrierprotein- <=> CO2 + 3-oxohexadecanoyl-acp + ACP in the cytosol. 3-oxoacyl-[acyl-carrier-protein] synthase (EC 2.3.1.179, 2.3.1.180, 2.3.1.41), encoded by cfar:CI104_17780 or fjo:Fjoh_4313 or cfar:CI104_22840 or pary:A4V02_06315 or sof:NCTC11214_00600 or cama:F384_18915 or cama:F384_18930 or aok:A3BBH6_12050 or cama:F384_05430.
- Butyryl-ACP + Malonyl-acyl-carrierprotein- <=> ACP + CO2 + 3-Oxohexanoyl-[acp] in the cytosol. 3-oxo-hexanoyl-[acyl-carrier protein] synthase (EC 2.3.1.179, 2.3.1.180, 2.3.1.41), encoded by cfar:CI104_17780 or fjo:Fjoh_4313 or cfar:CI104_22840 or pary:A4V02_06315 or sof:NCTC11214_00600 or cama:F384_18915 or cama:F384_18930 or aok:A3BBH6_12050 or cama:F384_05430.
- D-3-Hydroxyhexanoyl-[acp] + NADP <=> 3-Oxohexanoyl-[acp] + NADPH in the cytosol. 3-Hydroxyhexanoyl-[Acyl-Carrier Protein] Reductase (EC 1.1.1.100, 2.3.1.85, 2.3.1.86), encoded by yre:HEC60_01355 or caby:Cabys_734 or sof:NCTC11214_00598 or eel:EUBELI_20280 or rbar:AWN76_013515 or cama:F384_18925 or ebg:FAI37_00675 or bsm:BSM4216_1545 or vim:GWK91_00290 or cama:F384_05420 or cama:F384_23115 or bac:BamMC406_3192 or cfar:CI104_20765 or dwd:DSCW_59070 or pdu:PDUR_27320 or tma:TM1724.
- Octanoyl-ACP + Malonyl-acyl-carrierprotein- <=> CO2 + 3-oxodecanoyl-acp + ACP in the cytosol. 3-oxo-decanoyl-[acyl-carrier protein] synthase (EC 2.3.1.179, 2.3.1.180, 2.3.1.41), encoded by cfar:CI104_17780 or fjo:Fjoh_4313 or cfar:CI104_22840 or pary:A4V02_06315 or sof:NCTC11214_00600 or cama:F384_18915 or cama:F384_18930 or aok:A3BBH6_12050 or cama:F384_05430.
- (R)-3-Hydroxydecanoyl-[acyl-carrier protein] + NADP <=> 3-oxodecanoyl-acp + NADPH + H+ in the cytosol. (3R)-3-Hydroxydecanoyl-[acyl-carrier-protein]:NADP+ oxidoreductase (EC 1.1.1.100, 2.3.1.85, 2.3.1.86), encoded by yre:HEC60_01355 or caby:Cabys_734 or sof:NCTC11214_00598 or eel:EUBELI_20280 or rbar:AWN76_013515 or cama:F384_18925 or ebg:FAI37_00675 or bsm:BSM4216_1545 or vim:GWK91_00290 or cama:F384_05420 or cama:F384_23115 or bac:BamMC406_3192 or cfar:CI104_20765 or dwd:DSCW_59070 or pdu:PDUR_27320 or tma:TM1724.
- Dodecanoyl-ACP + Malonyl-acyl-carrierprotein- <=> CO2 + 3-oxotetradecanoyl-acp + ACP in the cytosol. Beta-Ketoacyl-Acp Synthetase (EC 2.3.1.179, 2.3.1.180, 2.3.1.41), encoded by cfar:CI104_17780 or fjo:Fjoh_4313 or cfar:CI104_22840 or pary:A4V02_06315 or sof:NCTC11214_00600 or cama:F384_18915 or cama:F384_18930 or aok:A3BBH6_12050 or cama:F384_05430.
- HMA + NADP <=> 3-oxotetradecanoyl-acp + NADPH in the cytosol. 3-Oxo-Meristoyl-[Acyl-Carrier Protein] Reductase (EC 1.1.1.100, 2.3.1.85, 2.3.1.86), encoded by yre:HEC60_01355 or caby:Cabys_734 or sof:NCTC11214_00598 or eel:EUBELI_20280 or rbar:AWN76_013515 or cama:F384_18925 or ebg:FAI37_00675 or bsm:BSM4216_1545 or vim:GWK91_00290 or cama:F384_05420 or cama:F384_23115 or bac:BamMC406_3192 or cfar:CI104_20765 or dwd:DSCW_59070 or pdu:PDUR_27320 or tma:TM1724.
- Hexanoyl-ACP + H+ + Malonyl-acyl-carrierprotein- <=> CO2 + 3-oxooctanoyl-acp + ACP in the cytosol. 3-oxo-octanoyl-[acyl-carrier protein] synthase (EC 2.3.1.179, 2.3.1.180, 2.3.1.41), encoded by cfar:CI104_17780 or fjo:Fjoh_4313 or cfar:CI104_22840 or pary:A4V02_06315 or sof:NCTC11214_00600 or cama:F384_18915 or cama:F384_18930 or aok:A3BBH6_12050 or cama:F384_05430.
- (R)-3-Hydroxyoctanoyl-[acyl-carrier protein] + NADP <=> 3-oxooctanoyl-acp + NADPH + H+ in the cytosol. (3R)-3-Hydroxyoctanoyl-[acyl-carrier-protein]:NADP+ oxidoreductase (EC 1.1.1.100, 2.3.1.85, 2.3.1.86), encoded by yre:HEC60_01355 or caby:Cabys_734 or sof:NCTC11214_00598 or eel:EUBELI_20280 or rbar:AWN76_013515 or cama:F384_18925 or ebg:FAI37_00675 or bsm:BSM4216_1545 or vim:GWK91_00290 or cama:F384_05420 or cama:F384_23115 or bac:BamMC406_3192 or cfar:CI104_20765 or dwd:DSCW_59070 or pdu:PDUR_27320 or tma:TM1724.
- Malonyl-acyl-carrierprotein- + Acetyl-ACP <=> CO2 + Acetoacetyl-ACP + ACP in the cytosol. Acetoacetyl-[Acyl-Carrier Protein] Synthase (EC 2.3.1.179, 2.3.1.180, 2.3.1.41), encoded by cfar:CI104_17780 or fjo:Fjoh_4313 or cfar:CI104_22840 or pary:A4V02_06315 or sof:NCTC11214_00600 or cama:F384_18915 or cama:F384_18930 or aok:A3BBH6_12050 or cama:F384_05430.
- (R)-3-Hydroxybutanoyl-[acyl-carrier protein] + NADP <=> Acetoacetyl-ACP + NADPH in the cytosol. (3R)-3-Hydroxybutanoyl-[acyl-carrier protein]:NADP+ oxidoreductase (EC 1.1.1.100, 2.3.1.85, 2.3.1.86), encoded by yre:HEC60_01355 or caby:Cabys_734 or sof:NCTC11214_00598 or eel:EUBELI_20280 or rbar:AWN76_013515 or cama:F384_18925 or ebg:FAI37_00675 or bsm:BSM4216_1545 or vim:GWK91_00290 or cama:F384_05420 or cama:F384_23115 or bac:BamMC406_3192 or cfar:CI104_20765 or dwd:DSCW_59070 or pdu:PDUR_27320 or tma:TM1724.
- Decanoyl-ACP + Malonyl-acyl-carrierprotein- <=> CO2 + 3-oxododecanoyl-acp + ACP in the cytosol. 3-oxo-dodecanoyl-[acyl-carrier protein] synthase (EC 2.3.1.179, 2.3.1.180, 2.3.1.41), encoded by cfar:CI104_17780 or fjo:Fjoh_4313 or cfar:CI104_22840 or pary:A4V02_06315 or sof:NCTC11214_00600 or cama:F384_18915 or cama:F384_18930 or aok:A3BBH6_12050 or cama:F384_05430.
- D-3-Hydroxydodecanoyl-[acp] + NADP <=> 3-oxododecanoyl-acp + NADPH in the cytosol. 3-Oxo-Dodecanoyl-[Acyl-Carrier Protein] Reductase (EC 1.1.1.100, 2.3.1.85, 2.3.1.86), encoded by yre:HEC60_01355 or caby:Cabys_734 or sof:NCTC11214_00598 or eel:EUBELI_20280 or rbar:AWN76_013515 or cama:F384_18925 or ebg:FAI37_00675 or bsm:BSM4216_1545 or vim:GWK91_00290 or cama:F384_05420 or cama:F384_23115 or bac:BamMC406_3192 or cfar:CI104_20765 or dwd:DSCW_59070 or pdu:PDUR_27320 or tma:TM1724.
- hexadecanoyl-acp + H+ + Malonyl-acyl-carrierprotein- <=> 3-Oxostearoyl-[acp] + CO2 + ACP in the cytosol. 3-Oxoacyl-[Acyl-Carrier-Protein] Synthase Homolog (EC 2.3.1.-, 2.3.1.179, 2.3.1.41), encoded by cfar:CI104_17780 or fjo:Fjoh_4313 or cfar:CI104_22840 or pary:A4V02_06315 or sof:NCTC11214_00600 or cama:F384_18915 or cama:F384_18930 or aok:A3BBH6_12050 or cama:F384_05430.
- H+ + Malonyl-CoA + ACP <=> CoA + Malonyl-acyl-carrierprotein- in the cytosol. FabD (EC 2.3.1.39, 2.3.1.85, 2.3.1.86), encoded by cfar:CI104_10530.
- H2O + Decanoyl-ACP <=> H+ + Decanoate + ACP in the cytosol. fatty-acyl-ACP hydrolase (EC 3.1.2.-, 3.1.2.14), no gene assigned.
- H2O + hexadecanoyl-acp <=> Palmitate + ACP in the cytosol. Oleoyl-[acyl-carrier-protein] hydrolase (EC 2.3.1.85, 3.1.2.14), no gene assigned.
- Palmitate + ATP + CoA => Palmitoyl-CoA + PPi + AMP + H+ in the cytosol. Acyl-Coenzyme A Ligase (EC 6.2.1.3), encoded by cmi:CMM_1414 or rrs:RoseRS_2094 or bgm:CAL15_20670 or cir:C2U53_24080.
- CoA + H+ + hexadecanoyl-acp <=> Palmitoyl-CoA + ACP in the cytosol. [Acyl-Carrier-Protein] Acetyltransferase, no gene assigned.
- ATP + Acetyl-CoA + H2CO3 => ADP + Phosphate + H+ + Malonyl-CoA in the cytosol. ACCOACr (EC 6.4.1.2), encoded by pbut:DTO10_24585 or cama:F384_12385 or cama:F384_00960 or cfar:CI104_02420 or cama:F384_17885.
- (R)-3-Hydroxyoctanoyl-[acyl-carrier protein] <=> (2E)-Octenoyl-[acp] + H2O in the cytosol. Fatty-Acid Synthase (EC 2.3.1.85, 2.3.1.86, 4.2.1.58), encoded by cro:ROD_01831 or rgl:CS053_06415 or cama:F384_04550.
- NADPH + H+ + (2E)-Octenoyl-[acp] <=> NADP + Octanoyl-ACP in the cytosol. Enoyl-[Acyl-Carrier-Protein] Reductase (Nadph) (N-C8:0) (EC 1.3.1.10, 1.3.1.39, 2.3.1.85), encoded by caf:AL524_14290.
- NAD + Octanoyl-ACP <=> NADH + H+ + (2E)-Octenoyl-[acp] in the cytosol. Trans Oct-2-Enoyl-[Acp] Reductase (EC 1.3.1.9, 2.3.1.86), encoded by caf:AL524_14290 or stk:STP_0206.
- D-3-Hydroxyhexanoyl-[acp] <=> (2E)-Hexenoyl-[acp] + H2O in the cytosol. Fatty-Acid Synthase (EC 2.3.1.85, 2.3.1.86, 4.2.1.58), encoded by cro:ROD_01831 or rgl:CS053_06415 or cama:F384_04550.
- NADPH + H+ + (2E)-Hexenoyl-[acp] <=> NADP + Hexanoyl-ACP in the cytosol. Enoyl-[Acyl-Carrier-Protein] Reductase (Nadph) (N-C6:0) (EC 1.3.1.10, 1.3.1.39, 2.3.1.85), encoded by caf:AL524_14290.
- NAD + Hexanoyl-ACP <=> NADH + H+ + (2E)-Hexenoyl-[acp] in the cytosol. Trans Hex-2-Enoyl-[Acp]-Reductase (EC 1.3.1.9, 2.3.1.86), encoded by caf:AL524_14290 or stk:STP_0206.
- (R)-3-Hydroxydecanoyl-[acyl-carrier protein] <=> (2E)-Decenoyl-[acp] + H2O + H+ in the cytosol. Fatty-Acid Synthase (EC 2.3.1.85, 2.3.1.86, 4.2.1.58), encoded by cro:ROD_01831 or rgl:CS053_06415 or cama:F384_04550.
- NAD + Decanoyl-ACP <=> NADH + 2 H+ + (2E)-Decenoyl-[acp] in the cytosol. 2enoyl-acp reductase (c10:0) (EC 1.3.1.9, 2.3.1.86), encoded by caf:AL524_14290 or stk:STP_0206.
- NADPH + 2 H+ + (2E)-Decenoyl-[acp] <=> NADP + Decanoyl-ACP in the cytosol. Enoyl-[Acyl-Carrier-Protein] Reductase (Nadph) (N-C10:0) (EC 1.3.1.10, 2.3.1.85), encoded by caf:AL524_14290.
- (2E)-Decenoyl-[acp] <=> cis-3-Decenoyl-[acyl-carrier protein] in the cytosol. decenoyl-[acyl-carrier-protein] delta2-trans-delta3-cis-isomerase (EC 5.3.3.14), encoded by cama:F384_04550.
- (R)-3-Hydroxybutanoyl-[acyl-carrier protein] <=> But-2-enoyl-[acyl-carrier protein] + H2O in the cytosol. Crotonoyl-[Acyl-Carrier-Protein] Hydratase (EC 4.2.1.58), encoded by cro:ROD_01831 or rgl:CS053_06415 or cama:F384_04550.
- NAD + Butyryl-ACP <=> NADH + 2 H+ + But-2-enoyl-[acyl-carrier protein] in the cytosol. 2enoyl-acp reductase (c4:0) (EC 1.3.1.9, 2.3.1.86), encoded by caf:AL524_14290 or stk:STP_0206.
- NADPH + 2 H+ + But-2-enoyl-[acyl-carrier protein] <=> NADP + Butyryl-ACP in the cytosol. Enoyl-[Acyl-Carrier-Protein] Reductase (Nadph) (N-C4:0) (EC 1.3.1.10), encoded by caf:AL524_14290.
- D-3-Hydroxydodecanoyl-[acp] <=> (2E)-Dodecenoyl-[acp] + H2O in the cytosol. Fatty-Acid Synthase (EC 2.3.1.85, 2.3.1.86, 4.2.1.58), encoded by cro:ROD_01831 or rgl:CS053_06415 or cama:F384_04550.
- NAD + Dodecanoyl-ACP <=> NADH + 2 H+ + (2E)-Dodecenoyl-[acp] in the cytosol. Trans Dodec-2-Enoyl-[Acp] Reductase (EC 1.3.1.9, 2.3.1.86), encoded by caf:AL524_14290 or stk:STP_0206.
- NADPH + 2 H+ + (2E)-Dodecenoyl-[acp] <=> NADP + Dodecanoyl-ACP in the cytosol. Enoyl-[Acyl-Carrier-Protein] Reductase (Nadph) (N-C12:0) (EC 1.3.1.10, 1.3.1.39, 2.3.1.85), encoded by caf:AL524_14290.
- HMA <=> (2E)-Tetradecenoyl-[acp] + H2O in the cytosol. Fatty-Acid Synthase (EC 2.3.1.85, 2.3.1.86, 4.2.1.59), encoded by cro:ROD_01831 or rgl:CS053_06415 or cama:F384_04550.
- NAD + Myristoyl-ACP <=> NADH + 2 H+ + (2E)-Tetradecenoyl-[acp] in the cytosol. C-acyltransferase(decarboxylating, oxoacyl- and enoyl-reducing) (EC 1.3.1.9, 2.3.1.86), encoded by caf:AL524_14290 or stk:STP_0206.
- NADP + Myristoyl-ACP <=> NADPH + 2 H+ + (2E)-Tetradecenoyl-[acp] in the cytosol. C-acyltransferase(decarboxylating, oxoacyl- and enoyl-reducing and (EC 1.3.1.10, 2.3.1.85), encoded by caf:AL524_14290.
- 2 H+ + R-3-hydroxypalmitoyl-acyl-carrierprotein- <=> (2E)-Hexadecenoyl-[acp] + H2O in the cytosol. Fatty-Acid Synthase (EC 2.3.1.85, 2.3.1.86, 4.2.1.61), encoded by cro:ROD_01831 or rgl:CS053_06415 or cama:F384_04550.
- NADPH + H+ + (2E)-Hexadecenoyl-[acp] <=> NADP + hexadecanoyl-acp in the cytosol. Hexadecanoyl-[Acyl-Carrier Protein:Malonyl-Coa (EC 1.3.1.10, 2.3.1.85), encoded by caf:AL524_14290.
- NAD + hexadecanoyl-acp <=> NADH + H+ + (2E)-Hexadecenoyl-[acp] in the cytosol. 2enoyl-acp reductase (c16:0) (EC 1.3.1.9, 2.3.1.86), encoded by caf:AL524_14290 or stk:STP_0206.